Organism: Mesorhizobium hawassense. Proteins placed by automatic annotation (unreviewed entries).

Member: fructose-bisphosphate aldolase (EC 4.1.2.13). Genes: DPM33_01845 (A0A330HYN8)
  beta-D-fructose 1,6-bisphosphate = D-glyceraldehyde 3-phosphate + dihydroxyacetone phosphate [RHEA:14729]

Pathway: Calvin cycle (carbohydrate biosynthesis) in Mesorhizobium hawassense.
